Organism: Brassica rapa
Source: MapMan bin assignment (PLAZA 5.0)

Genes assigned to this bin (1):
- BraA04t16911Z

MapMan bin: Carbohydrate metabolism > starch metabolism > biosynthesis > starch synthase activities > amylose biosynthesis regulatory scaffold protein
Identifier: 3.2.2.4.7
Parent bin: Carbohydrate metabolism > starch metabolism > biosynthesis > starch synthase activities
